A KEGG organism pathway
Organism: Actinacidiphila glaucinigra (Prokaryotes > Bacteria > Actinomycetota > Actinacidiphila)
The steps and any description are KEGG's general ones. This genome's genes are matched to them by orthology.

Reactions
  alpha-Aminopropiononitrile => Alanine. alpha-Aminopropiononitrile + 2 H2O <=> Alanine + Ammonia (R03542, EC 3.5.5.1). Catalysed by nitrilase: OIE69_40710.
  gamma-Amino-gamma-cyanobutanoate => Glutamate. gamma-Amino-gamma-cyanobutanoate + 2 H2O <=> Glutamate + Ammonia (R01887, EC 3.5.5.1). Catalysed by nitrilase: OIE69_40710.
  L-Asparagine => L-Aspartate. L-Asparagine + H2O <=> L-Aspartate + Ammonia (R00485, EC 3.5.1.1). Catalysed by L-asparaginase: OIE69_25965.
  3-Cyano-L-alanine => gamma-Glutamyl-beta-cyanoalanine. 3-Cyano-L-alanine + L-Glutamate <=> gamma-Glutamyl-beta-cyanoalanine + H2O (R03970, EC 2.3.2.2). Catalysed by gamma-glutamyltranspeptidase / glutathione hydrolase: OIE69_10795, ggt (OIE69_10885).
  3-Aminopropiononitrile => gamma-Glutamyl-beta-aminopropiononitrile. 3-Aminopropiononitrile + L-Glutamate <=> gamma-Glutamyl-beta-aminopropiononitrile + H2O (R03971, EC 2.3.2.2). Catalysed by gamma-glutamyltranspeptidase / glutathione hydrolase: OIE69_10795, ggt.
  Dhurrin => (S)-4-Hydroxymandelonitrile. Dhurrin + H2O <=> (S)-4-Hydroxymandelonitrile + beta-D-Glucose (R10035, EC 3.2.1.21). Catalysed by beta-glucosidase: OIE69_10375, OIE69_11165, OIE69_11495, OIE69_25305, OIE69_32715.
  Glycine <=> L-Serine. 5,10-Methylenetetrahydrofolate + Glycine + H2O <=> Tetrahydrofolate + L-Serine (R00945, EC 2.1.2.1). Catalysed by glycine hydroxymethyltransferase: OIE69_08210, OIE69_14225, OIE69_14740, OIE69_17155, OIE69_41110.
  Prunasin => Mandelonitrile. Prunasin + H2O <=> Mandelonitrile + D-Glucose (R02558, EC 3.2.1.21). Catalysed by beta-glucosidase: OIE69_10375, OIE69_11165, OIE69_11495, OIE69_25305, OIE69_32715.
  Amygdalin => Prunasin. Prunasin + D-Glucose <=> Amygdalin + H2O (R02985, EC 3.2.1.21). Catalysed by beta-glucosidase: OIE69_10375, OIE69_11165, OIE69_11495, OIE69_25305, OIE69_32715.
  Lotaustralin => (2R)-2-Hydroxy-2-methylbutanenitrile. Lotaustralin + H2O <=> (2R)-2-Hydroxy-2-methylbutanenitrile + beta-D-Glucose (R10039, EC 3.2.1.21). Catalysed by beta-glucosidase: OIE69_10375, OIE69_11165, OIE69_11495, OIE69_25305, OIE69_32715.
  Linamarin => Acetone cyanohydrin. Linamarin + H2O <=> Acetone cyanohydrin + beta-D-Glucose (R10040, EC 3.2.1.21). Catalysed by beta-glucosidase: OIE69_10375, OIE69_11165, OIE69_11495, OIE69_25305, OIE69_32715.

This pathway is Cyanoamino acid metabolism - Actinacidiphila glaucinigra.
KEGG pathway agla00460
Class: Metabolism > Metabolism of other amino acids
